A KEGG organism pathway
Organism: Candidatus Sarcina troglodytae (Prokaryotes > Bacteria > Clostridia > Sarcina)
Derived from the reference map by orthology, which does not show that the pathway is active here.

## Reaction sequence 1 (genes listed for only part of it)
(1) D-Fructose 6-phosphate <=> D-Mannose 6-phosphate. D-Mannose 6-phosphate <=> D-Fructose 6-phosphate (R00772, EC 5.3.1.8). Catalysed by mannose-6-phosphate isomerase: HH195_10940.
(2) D-Mannose 6-phosphate <=> D-Mannose 1-phosphate. Reaction R01818. No gene is listed for this step.
(3) D-Mannose 1-phosphate => GDP-mannose. GTP + D-Mannose 1-phosphate <=> Diphosphate + GDP-mannose (R00885, EC 2.7.7.13). Catalysed by mannose-1-phosphate guanylyltransferase: HH195_01855, HH195_09290.

## Further reactions
  D-Fructose => D-Fructose 6-phosphate. ATP + D-Fructose <=> ADP + D-Fructose 6-phosphate (R00760, EC 2.7.1.4). Catalysed by fructokinase: HH195_03720.
  D-Fructose 6-phosphate => D-Fructose 1,6-bisphosphate. ATP + D-Fructose 6-phosphate <=> ADP + D-Fructose 1,6-bisphosphate (R00756, EC 2.7.1.11). Catalysed by 6-phosphofructokinase 1: pfkA (HH195_00905); ATP-dependent phosphofructokinase / diphosphate-dependent phosphofructokinase: HH195_03955, HH195_04125.
  D-Fructose 6-phosphate <=> D-Fructose 1,6-bisphosphate. Diphosphate + D-Fructose 6-phosphate <=> Orthophosphate + D-Fructose 1,6-bisphosphate (R00764, EC 2.7.1.90). Catalysed by ATP-dependent phosphofructokinase / diphosphate-dependent phosphofructokinase: HH195_03955, HH195_04125.
  D-Fructose 1,6-bisphosphate <=> D-Glyceraldehyde 3-phosphate. D-Fructose 1,6-bisphosphate <=> Glycerone phosphate + D-Glyceraldehyde 3-phosphate (R01068, EC 4.1.2.13). Catalysed by fructose-bisphosphate aldolase, class II: fba (HH195_02585).
  D-Glyceraldehyde 3-phosphate <=> Glycerone phosphate (R01015, EC 5.3.1.1). Catalysed by triosephosphate isomerase (TIM): HH195_02790.
  D-Fructose 1-phosphate <=> Glycerone phosphate + D-Glyceraldehyde (R02568, EC 4.1.2.13). Catalysed by fructose-bisphosphate aldolase, class II: fba.
  D-Fructose 1-phosphate => D-Fructose 1,6-bisphosphate. ATP + D-Fructose 1-phosphate <=> ADP + D-Fructose 1,6-bisphosphate (R13203, EC 2.7.1.56). Catalysed by 1-phosphofructokinase: pfkB (HH195_01695).
  D-Fructose => D-Fructose 1-phosphate. Protein N(pi)-phospho-L-histidine + D-Fructose <=> Protein histidine + D-Fructose 1-phosphate (R03232, EC 2.7.1.202). Catalysed by fructose PTS system EIIBC or EIIC component: HH195_01690.
  L-Rhamnose <=> L-Rhamnulose (R02437, EC 5.3.1.14). Catalysed by L-rhamnose isomerase: rhaA (HH195_03145).
  L-Rhamnulose => L-Rhamnulose 1-phosphate. ATP + L-Rhamnulose <=> ADP + L-Rhamnulose 1-phosphate (R03014, EC 2.7.1.5). Catalysed by rhamnulokinase: rhaB (HH195_03140).
  L-Rhamnulose 1-phosphate => (S)-Lactaldehyde + Glycerone phosphate. L-Rhamnulose 1-phosphate <=> Glycerone phosphate + (S)-Lactaldehyde (R02263, EC 4.1.2.19). Catalysed by rhamnulose-1-phosphate aldolase: rhaD (HH195_03150).
  D-Allose 6-phosphate <=> D-Allulose 6-phosphate (R09030, EC 5.3.1.6). Catalysed by ribose 5-phosphate isomerase B: rpiB (HH195_08915).
  D-Mannitol 1-phosphate <=> D-Fructose 6-phosphate. D-Mannitol 1-phosphate + NAD+ <=> D-Fructose 6-phosphate + NADH + H+ (R00758, EC 1.1.1.17). Catalysed by mannitol-1-phosphate 5-dehydrogenase: HH195_03080.
  Mannitol => D-Mannitol 1-phosphate. Protein N(pi)-phospho-L-histidine + Mannitol <=> Protein histidine + D-Mannitol 1-phosphate (R02704, EC 2.7.1.197). Catalysed by mannitol PTS system EIICBA or EIICB component: HH195_03070, HH195_03075.

Name of this pathway: Fructose and mannose metabolism - Candidatus Sarcina troglodytae
KEGG pathway sarj00051
Class: Metabolism > Carbohydrate metabolism
